# Redox homeostasis

Organism: Brassica napus
Source: MapMan bin assignment (PLAZA 5.0)

Redox homeostasis > controlled reactive oxygen generation (37):
- A01p03620
- A02p06660
- A02p26320
- A02p37180
- A03p03240
- A03p16390
- A03p55740
- A03p55750
- A05p17540
- A06p15380
- A06p21230
- A06p39460
- A09p01610
- A09p15080
- A09p59450
- A09p65580
- A10p29140
- C01p03910
- C02p11950
- C02p41860
- C02p56200
- C03p03650
- C03p03670
- C03p19270
- C03p70430
- C05p17610
- C06p15970
- C07p38810
- C07p53970
- C07p54000
- C07p54030
- C08p42740
- C08p49570
- C08p49640
- C09p01710
- C09p18200
- C09p69530

Redox homeostasis > enzymatic reactive oxygen scavenging (67):
A01p03470 A07p15580 A09p69440 A04p00300 C07p54040 C07p60920 C09p39770 C05p06920 C07p44250 C08p20260 C07p58940 A05p14080 A02p26190 A03p55760 A01p39950 C03p20820 C04p57340 C08p47320 A04p21390 A07p18720 C04p18330 C09p00730 A05p38320 A07p26210 A09p55920
C08p54250 C05p57140 A03p17750 C03p28840 C04p30130 A10p21400 C07p22930 A03p61050 A09p63820 A09p49300 A06p16600 C08p38890 C09p07810 A09p07000 A04p35240 A06p34270 A03p63280 A01p16360 A06p05730 C06p28590 A09p13280 C01p20510 A03p24200 C03p85180 C03p19240
A08p29320 C01p03770 A03p16360 C09p15780 C08p31660 C09p34880 C05p19240 A09p27580 C08p49820 A09p13660 C09p16330 C08p15470 A09p65750 A08p16370 C09p58880 A08p32790 C02p41660

Redox homeostasis > glutathione-based redox regulation (164):
A01p07010, A01p14400, A02p04020, A02p16230, A02p16240, A02p22140, A02p24820, A02p32810, A03p17220, A03p17230, A03p26040, A03p26160, A03p31010, A03p31020, A03p54020, A03p54030, A04p00540, A04p14390, A04p22430, A04p22470, A04p22490, A04p22500, A04p23570, A05p00240, A05p15910,
A05p15920, A05p17980, A05p44000, A06p07030, A06p13090, A06p13100, A06p13110, A06p22400, A06p34010, A06p36720, A06p37610, A06p43650, A07p13360, A07p13540, A07p19500, A07p20720, A07p27560, A07p27570, A07p27580, A07p27590, A07p27600, A07p31270, A07p36360, A07p36370, A07p36380,
A07p40360, A07p42830, A07p43610, A07p43630, A08p18740, A08p31070, A08p37520, A09p01970, A09p05240, A09p05920, A09p10350, A09p17950, A09p18000, A09p23870, A09p29950, A09p40520, A09p48070, A09p60510, A09p60530, A09p60540, A09p65120, A09p68460, A10p01570, A10p01580, A10p01590,
A10p01600, A10p07340, A10p22170, C01p07740, C01p17720, C02p00660, C02p00670, C02p08840, C02p08860, C02p27070, C02p27080, C02p31970, C02p35540, C02p39330, C02p50500, C03p20330, C03p20340, C03p22150, C03p31030, C03p31250, C03p37790, C03p37810, C03p58330, C03p58370, C03p64370,
C03p68630, C03p84590, C03p88120, C04p00150, C04p21350, C04p21490, C04p30450, C04p48300, C04p58580, C04p58610, C04p58620, C04p58630, C04p60000, C05p01570, C05p01580, C05p01590, C05p08510, C05p08520, C05p15590, C05p15600, C05p15610, C05p23660, C05p63620, C06p00780, C06p15200,
C06p17940, C06p19670, C06p30500, C06p30520, C06p30540, C06p30550, C06p36400, C06p43780, C06p43790, C06p43800, C06p48700, C06p48710, C06p51450, C06p52290, C06p52300, C06p52310, C07p33210, C07p40700, C07p41820, C07p52420, C07p52450, C08p17740, C08p30280, C08p44000, C08p44010,
C08p44020, C08p44030, C08p48970, C08p49010, C08p53080, C09p02060, C09p02070, C09p05700, C09p06500, C09p22360, C09p22400, C09p30730, C09p37900, C09p59960

Redox homeostasis > thiol-based redox regulation (169):
A01p06790, A01p07020, A01p08460, A01p13160, A01p16380, A01p17440, A01p29230, A02p03510, A02p13430, A02p20420, A02p40970, A03p03270, A03p03280, A03p03290, A03p03300, A03p03310, A03p03840, A03p23360, A03p30210, A03p36400, A03p37230, A03p47030, A03p47250, A03p48090, A03p52990,
A03p55780, A03p59010, A03p63560, A04p03350, A04p06550, A04p12460, A04p12970, A04p25570, A04p26690, A04p33730, A05p02410, A05p04620, A05p21210, A05p31920, A05p37710, A05p40090, A05p41340, A05p41950, A05p44370, A06p00880, A06p03220, A06p05560, A06p15840, A06p23440, A06p33980,
A06p34430, A06p46290, A07p08670, A07p20140, A07p22930, A07p31320, A07p31330, A07p33050, A07p36310, A07p41640, A07p42400, A08p06240, A08p15480, A08p21860, A09p11350, A09p11360, A09p11680, A09p17920, A09p20140, A09p26080, A09p29480, A09p35210, A09p44130, A09p46040, A09p49370,
A09p65850, A10p07080, A10p29200, A10p29210, A10p29700, A10p30110, A10p31900, BNapus_Darmor_BZH_scaffold_117p00040, BNapus_Darmor_BZH_scaffold_145p00040, BNapus_Darmor_BZH_scaffold_167p00100, BNapus_Darmor_BZH_scaffold_99p00230, C01p07760, C01p09840, C01p15860, C01p20530, C01p21960, C01p33940, C01p37000, C02p08310, C02p21730, C02p33470, C02p60860, C03p03700, C03p03710, C03p03730,
C03p03740, C03p03750, C03p04320, C03p27880, C03p36460, C03p43990, C03p45090, C03p58390, C03p67930, C03p79070, C03p80680, C03p83760, C04p02860, C04p26260, C04p36000, C04p39990, C04p62710, C04p64110, C04p71460, C05p06670, C05p18160, C05p30180, C05p35800, C05p48420, C05p56310,
C05p59160, C05p60560, C05p61200, C06p00210, C06p01190, C06p05410, C06p09450, C06p18800, C06p20790, C06p23560, C06p36520, C06p36530, C06p39310, C06p43710, C06p50020, C06p50970, C07p01060, C07p40870, C07p45110, C07p45360, C07p46110, C07p51420, C07p54060, C07p57050, C07p61150,
C08p26330, C08p28270, C08p28280, C08p31730, C08p48160, C08p49940, C09p13370, C09p13380, C09p13720, C09p22330, C09p25540, C09p33100, C09p37600, C09p69590, C09p69600, C09p70070, C09p70520, C09p72610, C09p75870

Redox homeostasis > ascorbate-based redox regulation (135):
- C07p18870
- A02p19840
- A03p56960
- A03p61340
- C04p06720
- C03p39250
- C07p58030
- C03p86470
- C03p34260
- C02p22400
- C04p71840
- A09p66130
- A04p11520
- A03p22280
- A01p42230
- A03p33170
- A08p27130
- A05p06620
- A06p05000
- A03p32210
- A06p19740
- A03p60080
- C07p54430
- A09p30210
- BNapus_Darmor_BZH_scaffold_122p00070
- C09p76000
- C04p01200
- C02p05100
- C02p15190
- A05p01050
- A06p38100
- A06p10780
- A07p12680
- A05p01060
- C07p59190
- A02p09050
- A01p16840
- A08p35410
- C09p60360
- A03p25370
- C05p05940
- A03p35750
- A02p38270
- C02p54490
- A04p30260
- C08p03430
- A10p13830
- C04p07730
- C04p37910
- C03p40360
- C04p01190
- A06p40880
- A03p62160
- C09p16920
- A05p05780
- A07p08340
- C05p12680
- A09p45950
- C08p28140
- C06p51560
- C01p03040
- C05p18050
- A08p20680
- A03p59970
- A10p22510
- C03p72730
- A03p63220
- C09p48060
- BNapus_Darmor_BZH_scaffold_99p00090
- A04p05170
- A07p42940
- A09p47610
- C07p60860
- A04p10170
- A03p01290
- A05p44240
- C01p23030
- C02p05150
- C02p17400
- C01p21120
- C07p59820
- A08p17470
- C08p45470
- A02p03730
- C02p16420
- C04p21160
- C02p32460
- A03p28350
- A02p11940
- C09p75770
- A01p18070
- A03p29100
- C09p00340
- C03p72160
- A06p15730
- A05p45250
- A05p15740
- C06p20750
- C08p29810
- A02p09880
- A03p56100
- C09p48070
- C08p19510
- C07p36990
- C09p38140
- C02p05190
- C08p10000
- C03p26380
- C03p53430
- A03p45990
- C03p43420
- C03p30280
- C08p50290
- C07p13030
- A02p35650
- C09p65270
- C02p57600
- A08p29770
- C03p01660
- C03p57450
- A09p00520
- C07p55110
- A03p43470
- C04p45260
- C03p35160
- A01p02740
- A02p01050
- C09p00460
- A04p34040
- A09p14030
- C04p67600
- C02p19940
- A02p13900
- A09p61830
- C07p40110

Redox homeostasis > tocopherol biosynthesis (28):
A02p10650 A02p12940 A02p23940 A03p01710 A03p12130 A03p12140 A03p61580 A07p01690 A07p26250 A07p43890 A09p66930 A10p05210 A10p15710 A10p31600 C02p17750 C02p21050 C02p37750 C03p02110 C03p14220 C03p14230 C05p04810 C06p28630 C06p52520 C07p03550 C07p59340
C08p51160 C09p50550 C09p72270

Identifier: 10
Child terms with annotated genes: Redox homeostasis > controlled reactive oxygen generation (37); Redox homeostasis > enzymatic reactive oxygen scavenging (67); Redox homeostasis > glutathione-based redox regulation (164); Redox homeostasis > thiol-based redox regulation (169); Redox homeostasis > ascorbate-based redox regulation (135); Redox homeostasis > tocopherol biosynthesis (28)
